Organism: Vaccinium macrocarpon
Source: MapMan bin assignment (PLAZA 5.0)

Protein (22):
vmacro00461, vmacro00654, vmacro02681, vmacro06421, vmacro07100, vmacro07715, vmacro09378, vmacro09742, vmacro11503, vmacro11758, vmacro11937, vmacro11938, vmacro11939, vmacro12135, vmacro15550, vmacro18093, vmacro20076, vmacro20562, vmacro20819, vmacro21333, vmacro23384, vmacro23465

MapMan bin: Vesicle trafficking > post-Golgi trafficking > vesicle tethering > RAB-GTPase activation
Identifier: 22.3.4.2
Parent bin: Vesicle trafficking > post-Golgi trafficking > vesicle tethering
Child terms with annotated genes: Vesicle trafficking > post-Golgi trafficking > vesicle tethering > RAB-GTPase activation > RAB-GTPase-activating protein (RAB-GAP) (22)
